Organism: Pantoea deleyi. Proteins placed by automatic annotation (unreviewed entries).

Sub-pathway: lipid IV(A) from (3R)-3-hydroxytetradecanoyl-[acyl-carrier-protein] and UDP-N-acetyl-alpha-D-glucosamine
Step 1 of 6: acyl-[acyl-carrier-protein]--UDP-N-acetylglucosamine O-acyltransferase (EC 2.3.1.129). Genes: lpxA (FJW01_08070, A0A506Q946)
  a (3R)-hydroxyacyl-[ACP] + UDP-N-acetyl-alpha-D-glucosamine = a UDP-3-O-[(3R)-3-hydroxyacyl]-N-acetyl-alpha-D-glucosamine + holo-[ACP] [RHEA:67812]
Step 2 of 6: UDP-3-O-acyl-N-acetylglucosamine deacetylase (EC 3.5.1.108). Genes: lpxC (FJW01_08490, A0A506QBR2)
  a UDP-3-O-[(3R)-3-hydroxyacyl]-N-acetyl-alpha-D-glucosamine + H2O = a UDP-3-O-[(3R)-3-hydroxyacyl]-alpha-D-glucosamine + acetate [RHEA:67816]
Step 3 of 6: UDP-3-O-(3-hydroxymyristoyl)glucosamine N-acyltransferase (EC 2.3.1.191). Genes: lpxD (FJW01_08080, A0A506QBH0)
  a UDP-3-O-[(3R)-3-hydroxyacyl]-alpha-D-glucosamine + a (3R)-hydroxyacyl-[ACP] = a UDP-2-N,3-O-bis[(3R)-3-hydroxyacyl]-alpha-D-glucosamine + holo-[ACP] + H(+) [RHEA:53836]
  UDP-3-O-[(3R)-3-hydroxytetradecanoyl]-alpha-D-glucosamine + (3R)-hydroxytetradecanoyl-[ACP] = UDP-2-N,3-O-bis[(3R)-3-hydroxytetradecanoyl]-alpha-D-glucosamine + holo-[ACP] + H(+) [RHEA:17817]
Step 4 of 6: UDP-2,3-diacylglucosamine diphosphatase (EC 3.6.1.54). Genes: lpxH (FJW01_12050, A0A506Q361)
  UDP-2-N,3-O-bis[(3R)-3-hydroxytetradecanoyl]-alpha-D-glucosamine + H2O = 2-N,3-O-bis[(3R)-3-hydroxytetradecanoyl]-alpha-D-glucosaminyl 1-phosphate + UMP + 2 H(+) [RHEA:25213]
Step 5 of 6: lipid-A-disaccharide synthase (EC 2.4.1.182). Genes: lpxB (FJW01_08065, A0A506QA30)
  a lipid X + a UDP-2-N,3-O-bis[(3R)-3-hydroxyacyl]-alpha-D-glucosamine = a lipid A disaccharide + UDP + H(+) [RHEA:67828]
  2-N,3-O-bis[(3R)-3-hydroxytetradecanoyl]-alpha-D-glucosaminyl 1-phosphate + UDP-2-N,3-O-bis[(3R)-3-hydroxytetradecanoyl]-alpha-D-glucosamine = lipid A disaccharide (E. coli) + UDP + H(+) [RHEA:22668]
Step 6 of 6: tetraacyldisaccharide 4'-kinase (EC 2.7.1.130). Genes: lpxK (FJW01_13480, A0A506Q435)
  a lipid A disaccharide + ATP = a lipid IVA + ADP + H(+) [RHEA:67840]

Pathway: lipid IV(A) biosynthesis (glycolipid biosynthesis) in Pantoea deleyi.
